One subsystem of EMBL GEMs Actinomadura formosensis NBRC 14204, a genome-scale metabolic model of Actinomadura formosensis NBRC 14204: 13 reactions and 19 genes.
The model file names no subsystems; reactions are grouped by the subsystem or pathway that their identifiers have in BiGG, VMH, KEGG or MetaCyc, so a group may be only a fragment of its pathway.

1. Aspartate kinase, EC 2.7.2.4
   L-Aspartate + ATP <=> 4-Phospho-L-aspartate + ADP  (cytosol)
   Genes: WP_067793529.1

2. Aspartate-semialdehyde dehydrogenase, EC 1.2.1.11
   L-Aspartate 4-semialdehyde + Nicotinamide adenine dinucleotide phosphate + Phosphate <=> 4-Phospho-L-aspartate + H+ + Nicotinamide adenine dinucleotide phosphate - reduced  (cytosol)
   Genes: WP_067793185.1 or WP_084262412.1

3. L-allo-threonine dehydrogenase, EC 1.1.1.381
   L-Allo-threonine + Nicotinamide adenine dinucleotide phosphate <=> L-2-Amino-3-oxobutanoate + H+ + Nicotinamide adenine dinucleotide phosphate - reduced  (cytosol)
   Genes: WP_067796871.1

4. Homoserine dehydrogenase (NADPH), EC 1.1.1.3
   L-Homoserine + Nicotinamide adenine dinucleotide phosphate <=> L-Aspartate 4-semialdehyde + H+ + Nicotinamide adenine dinucleotide phosphate - reduced  (cytosol)
   Genes: WP_084263369.1

5. Dihydrodipicolinate synthase
   L-Aspartate 4-semialdehyde + Pyruvate => 2,3-Dihydrodipicolinate + H+ + 2 H2O  (cytosol)
   Genes: WP_067794507.1 or WP_084262286.1

6. Dihydrodipicolinate reductase (NADPH), EC 1.3.1.26
   2,3-Dihydrodipicolinate + H+ + Nicotinamide adenine dinucleotide phosphate - reduced => Nicotinamide adenine dinucleotide phosphate + 2,3,4,5-Tetrahydrodipicolinate  (cytosol)
   Genes: WP_084262288.1

7. Tetrahydrodipicolinate succinylase, EC 2.3.1.117
   H2O + Succinyl-CoA + 2,3,4,5-Tetrahydrodipicolinate => Coenzyme A + N-Succinyl-2-L-amino-6-oxoheptanedioate  (cytosol)
   Genes: WP_067800218.1

8. Succinyldiaminopimelate transaminase, EC 2.6.1.17
   2-Oxoglutarate + N-Succinyl-LL-2,6-diaminoheptanedioate <=> L-Glutamate + N-Succinyl-2-L-amino-6-oxoheptanedioate  (cytosol)
   Genes: WP_067794897.1 or WP_084263254.1

9. Homoserine kinase, EC 2.7.1.39
   ATP + L-Homoserine => ADP + H+ + O-Phospho-L-homoserine  (cytosol)
   Genes: WP_067805072.1

10. Threonine synthase, EC 4.2.3.1
   H2O + O-Phospho-L-homoserine => Phosphate + L-Threonine  (cytosol)
   Genes: WP_067800800.1 or WP_067805075.1

11. Succinyl-diaminopimelate desuccinylase, EC 3.5.1.18
   H2O + N-Succinyl-LL-2,6-diaminoheptanedioate => LL-2,6-Diaminoheptanedioate + Succinate  (cytosol)
   Genes: WP_067800224.1 or WP_084262296.1

12. Diaminopimelate epimerase, EC 5.1.1.7
   LL-2,6-Diaminoheptanedioate <=> Meso-2,6-Diaminoheptanedioate  (cytosol)
   Genes: WP_067791977.1

13. Diaminopimelate decarboxylase, EC 4.1.1.20
   Meso-2,6-Diaminoheptanedioate + H+ => CO2 + L-Lysine  (cytosol)
   Genes: WP_067805078.1 or WP_067807901.1

Subsystem: Threonine and Lysine Metabolism